MapMan bin: Redox homeostasis > thiol-based redox regulation > thioredoxin activities > atypical thioredoxin (ACHT)
Species: Miscanthus sinensis
Database: MapMan bin assignment (PLAZA 5.0)
Identifier: 10.4.3.5
Parent bin: Redox homeostasis > thiol-based redox regulation > thioredoxin activities

Genes assigned to this bin (10):
- Misin01G367300
- Misin01G470100
- Misin01G478100
- Misin02G358800
- Misin02G462800
- Misin02G470800
- Misin03G364300
- Misin04G400000
- Misin16G082900
- Misin17G088800
